Pathway: Glycolysis / Gluconeogenesis - Rhopilema esculentum
KEGG pathway res00010
Organism: Rhopilema esculentum (Eukaryotes > Animals > other Eumetazoa > Cnidarians)
The steps and any description are KEGG's general ones. This genome's genes are matched to them by orthology.
Only part of this genome's gene assignments is listed here.
Class: Metabolism > Carbohydrate metabolism

[Glycolysis (Embden-Meyerhof pathway), glucose => pyruvate (module M00001, complete in this genome)]
Step 1: alpha-D-Glucose => alpha-D-Glucose 6-phosphate. ATP + alpha-D-Glucose <=> ADP + alpha-D-Glucose 6-phosphate (R01786, EC 2.7.1.1). Catalysed by hexokinase: 135695943. Alternatively: alpha-D-Glucose + ADP <=> alpha-D-Glucose 6-phosphate + AMP (R09085, EC 2.7.1.147). Catalysed by ADP-dependent glucokinase: 135690267, 135693827, 135695266.
Step 2: alpha-D-Glucose 6-phosphate <=> D-Fructose 6-phosphate (R13199, EC 5.3.1.9). Catalysed by glucose-6-phosphate isomerase: 135691129.
Step 3: D-Fructose 6-phosphate => D-Fructose 1,6-bisphosphate. ATP + D-Fructose 6-phosphate <=> ADP + D-Fructose 1,6-bisphosphate (R00756, EC 2.7.1.11). Catalysed by 6-phosphofructokinase 1: 135689749.
Step 4: D-Fructose 1,6-bisphosphate <=> Glycerone phosphate + D-Glyceraldehyde 3-phosphate (R01068, EC 4.1.2.13). Catalysed by fructose-bisphosphate aldolase, class I: 135683739.
Step 5: Glycerone phosphate <=> D-Glyceraldehyde 3-phosphate. D-Glyceraldehyde 3-phosphate <=> Glycerone phosphate (R01015, EC 5.3.1.1). Catalysed by triosephosphate isomerase (TIM): 135688152.
Step 6: D-Glyceraldehyde 3-phosphate <=> 3-Phospho-D-glyceroyl phosphate. D-Glyceraldehyde 3-phosphate + Orthophosphate + NAD+ <=> 3-Phospho-D-glyceroyl phosphate + NADH + H+ (R01061, EC 1.2.1.12). Catalysed by glyceraldehyde 3-phosphate dehydrogenase (phosphorylating): 135688329.
Step 7: 3-Phospho-D-glyceroyl phosphate <=> 3-Phospho-D-glycerate. ATP + 3-Phospho-D-glycerate <=> ADP + 3-Phospho-D-glyceroyl phosphate (R01512, EC 2.7.2.3). Catalysed by phosphoglycerate kinase: 135686233, 135686234.
Step 8: 3-Phospho-D-glycerate <=> 2-Phospho-D-glycerate. 2-Phospho-D-glycerate <=> 3-Phospho-D-glycerate (R01518, EC 5.4.2.12). Catalysed by 2,3-bisphosphoglycerate-independent phosphoglycerate mutase: 135696271.
Step 9: 2-Phospho-D-glycerate <=> Phosphoenolpyruvate. 2-Phospho-D-glycerate <=> Phosphoenolpyruvate + H2O (R00658, EC 4.2.1.11). Catalysed by enolase 1/2/3: 135681733; enolase 4: 135685824.
Step 10: Phosphoenolpyruvate => Pyruvate. ATP + Pyruvate <=> ADP + Phosphoenolpyruvate (R00200, EC 2.7.1.40). Catalysed by pyruvate kinase: 135690258.

[Gluconeogenesis, oxaloacetate => fructose-6P (module M00003, complete in this genome)]
Step 1: Oxaloacetate => Phosphoenolpyruvate. GTP + Oxaloacetate <=> GDP + Phosphoenolpyruvate + CO2 (R00431, EC 4.1.1.32). Catalysed by phosphoenolpyruvate carboxykinase (GTP): 135691029. Alternatively: ITP + Oxaloacetate <=> IDP + Phosphoenolpyruvate + CO2 (R00726, EC 4.1.1.32). Catalysed by phosphoenolpyruvate carboxykinase (GTP): 135691029.
Step 2: Phosphoenolpyruvate <=> 2-Phospho-D-glycerate. Reaction R00658 (135681733, 135685824), as in step 9 of module M00001.
Step 3: 2-Phospho-D-glycerate <=> 3-Phospho-D-glycerate. Reaction R01518 (135696271), as in step 8 of module M00001.
Step 4: 3-Phospho-D-glycerate <=> 3-Phospho-D-glyceroyl phosphate. Reaction R01512 (135686233, 135686234), as in step 7 of module M00001.
Step 5: 3-Phospho-D-glyceroyl phosphate <=> D-Glyceraldehyde 3-phosphate. Reaction R01061 (135688329), as in step 6 of module M00001.
Step 6: D-Glyceraldehyde 3-phosphate <=> Glycerone phosphate. Reaction R01015 (135688152), as in step 5 of module M00001.
Step 7: Glycerone phosphate + D-Glyceraldehyde 3-phosphate <=> D-Fructose 1,6-bisphosphate. Reaction R01068 (135683739), as in step 4 of module M00001.
Step 8: D-Fructose 1,6-bisphosphate => D-Fructose 6-phosphate. D-Fructose 1,6-bisphosphate + H2O <=> D-Fructose 6-phosphate + Orthophosphate (R00762, EC 3.1.3.11). Catalysed by fructose-1,6-bisphosphatase I: 135687310.

[Pyruvate oxidation, pyruvate => acetyl-CoA (module M00307, complete in this genome)]
Step 1: Pyruvate + Thiamin diphosphate => 2-(alpha-Hydroxyethyl)thiamine diphosphate. Pyruvate + Thiamin diphosphate <=> 2-(alpha-Hydroxyethyl)thiamine diphosphate + CO2 (R00014, EC 1.2.4.1). Catalysed by pyruvate dehydrogenase E1 component subunit alpha: 135685382; pyruvate dehydrogenase E1 component subunit beta: 135692485.
Step 2: 2-(alpha-Hydroxyethyl)thiamine diphosphate + Enzyme N6-(lipoyl)lysine <=> [Dihydrolipoyllysine-residue acetyltransferase] S-acetyldihydrolipoyllysine + Thiamin diphosphate (R03270, EC 1.2.4.1). Catalysed by pyruvate dehydrogenase E1 component subunit alpha: 135685382; pyruvate dehydrogenase E1 component subunit beta: 135692485.
Step 3: [Dihydrolipoyllysine-residue acetyltransferase] S-acetyldihydrolipoyllysine <=> Acetyl-CoA + Enzyme N6-(dihydrolipoyl)lysine. Acetyl-CoA + Enzyme N6-(dihydrolipoyl)lysine <=> CoA + [Dihydrolipoyllysine-residue acetyltransferase] S-acetyldihydrolipoyllysine (R02569, EC 2.3.1.12). Catalysed by pyruvate dehydrogenase E2 component (dihydrolipoyllysine-residue acetyltransferase): 135689500.
- Alternative to steps 1-3: Pyruvate => Acetyl-CoA. Pyruvate + CoA + NAD+ <=> Acetyl-CoA + CO2 + NADH + H+ (R00209, EC 1.2.1.104). Catalysed by pyruvate dehydrogenase E1 component subunit alpha: 135685382; pyruvate dehydrogenase E1 component subunit beta: 135692485; dihydrolipoyl dehydrogenase: 135686661; pyruvate dehydrogenase E2 component (dihydrolipoyllysine-residue acetyltransferase): 135689500.
Step 4: Enzyme N6-(dihydrolipoyl)lysine <=> Enzyme N6-(lipoyl)lysine. Enzyme N6-(dihydrolipoyl)lysine + NAD+ <=> Enzyme N6-(lipoyl)lysine + NADH + H+ (R07618, EC 1.8.1.4). Catalysed by dihydrolipoyl dehydrogenase: 135686661.

[Further reactions]
- alpha-D-Glucose <=> beta-D-Glucose (R01602, EC 5.1.3.3). Catalysed by aldose 1-epimerase: 135688707.
- beta-D-Glucose => beta-D-Glucose 6-phosphate. ATP + beta-D-Glucose <=> ADP + beta-D-Glucose 6-phosphate (R01600, EC 2.7.1.1). Catalysed by hexokinase: 135695943.
- beta-D-Glucose <=> beta-D-Glucose 6-phosphate. beta-D-Glucose + ADP <=> beta-D-Glucose 6-phosphate + AMP (R09086, EC 2.7.1.147). Catalysed by ADP-dependent glucokinase: 135690267, 135693827, 135695266.
- alpha-D-Glucose 6-phosphate => alpha-D-Glucose. alpha-D-Glucose 6-phosphate + H2O <=> alpha-D-Glucose + Orthophosphate (R01788, EC 3.1.3.9). Catalysed by glucose-6-phosphatase: 135690738.
- alpha-D-Glucose 6-phosphate <=> beta-D-Glucose 6-phosphate (R02739, EC 5.3.1.9). Catalysed by glucose-6-phosphate isomerase: 135691129.
- alpha-D-Glucose 6-phosphate <=> beta-D-Fructose 6-phosphate (R02740, EC 5.3.1.9). Catalysed by glucose-6-phosphate isomerase: 135691129.
- 2,3-Bisphospho-D-glycerate => 2-Phospho-D-glycerate. 2,3-Bisphospho-D-glycerate + H2O <=> 2-Phospho-D-glycerate + Orthophosphate (R09532, EC 3.1.3.80). Catalysed by multiple inositol-polyphosphate phosphatase / 2,3-bisphosphoglycerate 3-phosphatase: 135680984.
- Acetate => Acetyl-CoA. ATP + Acetate + CoA <=> AMP + Diphosphate + Acetyl-CoA (R00235, EC 6.2.1.1). Catalysed by acetyl-CoA synthetase: 135685542, 135688897.
- Acetaldehyde <=> Acetate. Acetaldehyde + NAD+ + H2O <=> Acetate + NADH + H+ (R00710, EC 1.2.1.3). Catalysed by aldehyde dehydrogenase (NAD+): 135682462, 135683894, 135683895, 135687782, 135687824; aldehyde dehydrogenase family 9 member A1: 135693315; aldehyde dehydrogenase family 7 member A1: 135687624.
- Ethanol <=> Acetaldehyde. Ethanol + NADP+ <=> Acetaldehyde + NADPH + H+ (R00746, EC 1.1.1.2). Catalysed by alcohol dehydrogenase (NADP+): 135694760.
- Ethanol <=> Acetaldehyde. Ethanol + NAD+ <=> Acetaldehyde + NADH + H+ (R00754, EC 1.1.1.1). Catalysed by S-(hydroxymethyl)glutathione dehydrogenase / alcohol dehydrogenase: 135689995.
- D-Glucose 1-phosphate <=> alpha-D-Glucose 6-phosphate (R00959, EC 5.4.2.2). Catalysed by phosphoglucomutase: 135695086; phosphoglucomutase / phosphopentomutase: 135686486.

[Modules complete in this genome]
- Glycolysis, core module involving three-carbon compounds (M00002)
- Gluconeogenesis, oxaloacetate => fructose-6P (M00003)
- Glycolysis (Embden-Meyerhof pathway), glucose => pyruvate (M00001)
- Pyruvate oxidation, pyruvate => acetyl-CoA (M00307)
